A KEGG organism pathway
Organism: Providencia huaxiensis (Prokaryotes > Bacteria > Enterobacteria > Providencia)
Derived from the reference map by orthology, which does not show that the pathway is active here.

Reaction sequence 1:
1) L-Glutamate => L-Glutamyl 5-phosphate. ATP + L-Glutamate <=> ADP + L-Glutamyl 5-phosphate (R00239, EC 2.7.2.11). Catalysed by glutamate 5-kinase: proB (CYG50_10920).
2) L-Glutamyl 5-phosphate => L-Glutamate 5-semialdehyde. L-Glutamate 5-semialdehyde + Orthophosphate + NADP+ <=> L-Glutamyl 5-phosphate + NADPH + H+ (R03313, EC 1.2.1.41). Catalysed by glutamate-5-semialdehyde dehydrogenase: proA (CYG50_10915).
3) L-Glutamate 5-semialdehyde <=> (S)-1-Pyrroline-5-carboxylate. L-Glutamate 5-semialdehyde <=> (S)-1-Pyrroline-5-carboxylate + H2O (R03314). Non-enzymatic.
4) (S)-1-Pyrroline-5-carboxylate <=> L-Proline. L-Proline + NADP+ <=> (S)-1-Pyrroline-5-carboxylate + NADPH + H+ (R01251, EC 1.5.1.2). Catalysed by pyrroline-5-carboxylate reductase: CYG50_11080.

Reaction sequence 2:
1) L-Proline => (S)-1-Pyrroline-5-carboxylate. L-Proline + Quinone <=> (S)-1-Pyrroline-5-carboxylate + Hydroquinone (R01253, EC 1.5.5.2). Catalysed by RHH-type transcriptional regulator, proline utilization regulon repressor / proline dehydrogenase / delta 1-pyrroline-5-carboxylate dehydrogenase: putA (CYG50_08900).
2) (S)-1-Pyrroline-5-carboxylate <=> L-Glutamate 5-semialdehyde. L-Glutamate 5-semialdehyde <=> (S)-1-Pyrroline-5-carboxylate + H2O (R03314). Non-enzymatic.
3) L-Glutamate 5-semialdehyde => L-Glutamate. L-Glutamate 5-semialdehyde + NADP+ + H2O <=> L-Glutamate + NADPH + H+ (R13148, EC 1.2.1.88). Catalysed by RHH-type transcriptional regulator, proline utilization regulon repressor / proline dehydrogenase / delta 1-pyrroline-5-carboxylate dehydrogenase: putA.

Reaction sequence 3 (genes listed for only part of it):
1) Putrescine => gamma-L-Glutamylputrescine. Reaction R07414. No gene is listed for this step.
2) gamma-L-Glutamylputrescine => gamma-Glutamyl-gamma-aminobutyraldehyde. gamma-L-Glutamylputrescine + H2O + Oxygen <=> gamma-Glutamyl-gamma-aminobutyraldehyde + Ammonia + Hydrogen peroxide (R07415, EC 1.4.3.-). Catalysed by gamma-glutamylputrescine oxidase: CYG50_13075.
3) gamma-Glutamyl-gamma-aminobutyraldehyde => 4-(L-gamma-Glutamylamino)butanoate. gamma-Glutamyl-gamma-aminobutyraldehyde + NAD+ + H2O <=> 4-(L-gamma-Glutamylamino)butanoate + NADH + H+ (R07417, EC 1.2.1.99). Catalysed by 4-(gamma-glutamylamino)butanal dehydrogenase: CYG50_06820. Alternatively: gamma-Glutamyl-gamma-aminobutyraldehyde + NADP+ + H2O <=> 4-(L-gamma-Glutamylamino)butanoate + NADPH + H+ (R07418, EC 1.2.1.99). Catalysed by 4-(gamma-glutamylamino)butanal dehydrogenase: CYG50_06820.
4) 4-(L-gamma-Glutamylamino)butanoate => 4-Aminobutanoate. Reaction R07419. No gene is listed for this step.

Reaction sequence 4 (genes listed for only part of it):
1) L-Arginine => Agmatine. L-Arginine <=> Agmatine + CO2 (R00566, EC 4.1.1.19). Catalysed by arginine decarboxylase: adiA (CYG50_14400); arginine decarboxylase: speA (CYG50_22445).
2) Agmatine => Putrescine. Agmatine + H2O <=> Putrescine + Urea (R01157, EC 3.5.3.11). Catalysed by agmatinase: CYG50_11660, speB (CYG50_22455).
3) New starting compound: S-Adenosyl-L-methionine => S-Adenosylmethioninamine. Reaction R00178. No gene is listed for this step.
4) S-Adenosylmethioninamine + Putrescine => Spermidine. Reaction R01920. No gene is listed for this step.

Further reactions:
  (S)-1-Pyrroline-5-carboxylate <=> L-Proline. L-Proline + NAD+ <=> (S)-1-Pyrroline-5-carboxylate + NADH + H+ (R01248, EC 1.5.1.2). Catalysed by pyrroline-5-carboxylate reductase: CYG50_11080.
  L-Ornithine => Putrescine. L-Ornithine <=> Putrescine + CO2 (R00670, EC 4.1.1.17). Catalysed by ornithine decarboxylase: CYG50_13415.
  Putrescine => N-Acetylputrescine. Acetyl-CoA + Putrescine <=> CoA + N-Acetylputrescine (R01154, EC 2.3.1.57). Catalysed by diamine N-acetyltransferase: speG (CYG50_03890), CYG50_12165, CYG50_21875, CYG50_22000.
  Creatinine => N-Methylhydantoin. Creatinine + H2O <=> N-Methylhydantoin + Ammonia (R02922, EC 3.5.4.21). Catalysed by cytosine/creatinine deaminase: CYG50_22070.
  L-Glutamate 5-semialdehyde => L-Glutamate. L-Glutamate 5-semialdehyde + NAD+ + H2O <=> L-Glutamate + NADH + H+ (R00245, EC 1.2.1.88). Catalysed by RHH-type transcriptional regulator, proline utilization regulon repressor / proline dehydrogenase / delta 1-pyrroline-5-carboxylate dehydrogenase: putA.
  (S)-1-Pyrroline-5-carboxylate => L-Glutamate. (S)-1-Pyrroline-5-carboxylate + NAD+ + 2 H2O <=> L-Glutamate + NADH + H+ (R00707, EC 1.2.1.88). Catalysed by RHH-type transcriptional regulator, proline utilization regulon repressor / proline dehydrogenase / delta 1-pyrroline-5-carboxylate dehydrogenase: putA.
  L-1-Pyrroline-3-hydroxy-5-carboxylate => Hydroxyproline. Hydroxyproline + NAD+ <=> L-1-Pyrroline-3-hydroxy-5-carboxylate + NADH + H+ (R03291, EC 1.5.1.2). Catalysed by pyrroline-5-carboxylate reductase: CYG50_11080.
  L-1-Pyrroline-3-hydroxy-5-carboxylate => Hydroxyproline. Hydroxyproline + NADP+ <=> L-1-Pyrroline-3-hydroxy-5-carboxylate + NADPH + H+ (R03293, EC 1.5.1.2). Catalysed by pyrroline-5-carboxylate reductase: CYG50_11080.
  L-4-Hydroxyglutamate semialdehyde => L-erythro-4-Hydroxyglutamate. L-erythro-4-Hydroxyglutamate + NADH + H+ <=> L-4-Hydroxyglutamate semialdehyde + NAD+ + H2O (R05051, EC 1.2.1.88). Catalysed by RHH-type transcriptional regulator, proline utilization regulon repressor / proline dehydrogenase / delta 1-pyrroline-5-carboxylate dehydrogenase: putA.
  L-erythro-4-Hydroxyglutamate => (4R)-4-Hydroxy-2-oxoglutarate. L-erythro-4-Hydroxyglutamate + 2-Oxoglutarate <=> (4R)-4-Hydroxy-2-oxoglutarate + L-Glutamate (R05052, EC 2.6.1.1). Catalysed by aspartate aminotransferase: CYG50_09325.
  L-erythro-4-Hydroxyglutamate => (4R)-4-Hydroxy-2-oxoglutarate. D-Aspartate + (4R)-4-Hydroxy-2-oxoglutarate <=> Oxaloacetate + L-erythro-4-Hydroxyglutamate (R05053, EC 2.6.1.21). Catalysed by D-alanine transaminase: CYG50_02970.
  L-1-Pyrroline-3-hydroxy-5-carboxylate => L-erythro-4-Hydroxyglutamate. L-1-Pyrroline-3-hydroxy-5-carboxylate + NAD+ + 2 H2O <=> L-erythro-4-Hydroxyglutamate + NADH + H+ (R04444, EC 1.2.1.88). Catalysed by RHH-type transcriptional regulator, proline utilization regulon repressor / proline dehydrogenase / delta 1-pyrroline-5-carboxylate dehydrogenase: putA.
  L-1-Pyrroline-3-hydroxy-5-carboxylate => L-erythro-4-Hydroxyglutamate. L-1-Pyrroline-3-hydroxy-5-carboxylate + NADP+ + 2 H2O <=> L-erythro-4-Hydroxyglutamate + NADPH + H+ (R04445, EC 1.2.1.88). Catalysed by RHH-type transcriptional regulator, proline utilization regulon repressor / proline dehydrogenase / delta 1-pyrroline-5-carboxylate dehydrogenase: putA.

The pathway described above: Arginine and proline metabolism - Providencia huaxiensis
KEGG pathway prq00330
Class: Metabolism > Amino acid metabolism

Modules complete in this genome:
  Proline biosynthesis, glutamate => proline (M00015)
  Proline degradation, proline => glutamate (M00970)
